Organism: Takifugu rubripes. Proteins placed by automatic annotation (unreviewed entries).

Member: alpha-1,3-mannosyl-glycoprotein 2-beta-N-acetylglucosaminyltransferase (EC 2.4.1.101). Genes: mgat1a (H2SK19), mgat1b (A0A674MB33)
  N(4)-(alpha-D-Man-(1->3)-[alpha-D-Man-(1->3)-[alpha-D-Man-(1->6)]-alpha-D-Man-(1->6)]-beta-D-Man-(1->4)-beta-D-GlcNAc-(1->4)-beta-D-GlcNAc)-L-asparaginyl-[protein] (N-glucan mannose isomer 5A1,2) + UDP-N-acetyl-alpha-D-glucosamine = N(4)-{beta-D-GlcNAc-(1->2)-alpha-D-Man-(1->3)-[alpha-D-Man-(1->3)-[alpha-D-Man-(1->6)]-alpha-D-Man-(1->6)]-beta-D-Man-(1->4)-beta-D-GlcNAc-(1->4)-beta-D-GlcNAc}-L-asparaginyl-[protein] + UDP + H(+) [RHEA:11456]
Member: glycoprotein 6-alpha-L-fucosyltransferase (EC 2.4.1.68). Genes: fut8 (Q6EV74), fut8b (A0A674MBP0)
  N(4)-{beta-D-GlcNAc-(1->2)-alpha-D-Man-(1->3)-[beta-D-GlcNAc-(1->2)-alpha-D-Man-(1->6)]-beta-D-Man-(1->4)-beta-D-GlcNAc-(1->4)-beta-D-GlcNAc}-L-asparaginyl-[protein] + GDP-beta-L-fucose = an N(4)-{beta-D-GlcNAc-(1->2)-alpha-D-Man-(1->3)-[beta-D-GlcNAc-(1->2)-alpha-D-Man-(1->6)]-beta-D-Man-(1->4)-beta-D-GlcNAc-(1->4)-[alpha-L-Fuc-(1->6)]-beta-D-GlcNAc}-L-asparaginyl-[protein] + GDP + H(+) [RHEA:12985]
Member: UDP-N-acetylglucosamine--dolichyl-phosphate N-acetylglucosaminephosphotransferase (EC 2.7.8.15). Genes: dpagt1 (H2UZY0)
  a di-trans,poly-cis-dolichyl phosphate + UDP-N-acetyl-alpha-D-glucosamine = an N-acetyl-alpha-D-glucosaminyl-diphospho-di-trans,poly-cis-dolichol + UMP [RHEA:13289]
Member: dolichyldiphosphatase (EC 3.6.1.43). Genes: dolpp1 (H2VCR2)
  a di-trans,poly-cis-dolichyl diphosphate + H2O = a di-trans,poly-cis-dolichyl phosphate + phosphate + H(+) [RHEA:14385]
Member: xylosylprotein 4-beta-galactosyltransferase (EC 2.4.1.133). Genes: b4Gal-T7 (Q2HPN2), b4galt7 (A0A6D2W9X1)
  3-O-(beta-D-xylosyl)-L-seryl-[protein] + UDP-alpha-D-galactose = 3-O-(beta-D-galactosyl-(1->4)-beta-D-xylosyl)-L-seryl-[protein] + UDP + H(+) [RHEA:15297]
Member: N-acetylgalactosaminide beta-1,3-galactosyltransferase (EC 2.4.1.122). Genes: c1galt1lb (H2U884), c1galt1la (H2U925)
  an N-acetyl-alpha-D-galactosaminyl derivative + UDP-alpha-D-galactose = a beta-D-galactosyl-(1->3)-N-acetyl-alpha-D-galactosaminyl derivative + UDP + H(+) [RHEA:15621]
Member: alpha-1,6-mannosyl-glycoprotein 6-beta-N-acetylglucosaminyltransferase (EC 2.4.1.155). Genes: LOC101074995 (H2T756), LOC101072839 (H2U2I2), mgat5 (H2U2K5), ENSTRUG00000030368.1 (A0A674MMN1)
  N(4)-{beta-D-GlcNAc-(1->2)-[beta-D-GlcNAc-(1->4)]-alpha-D-Man-(1->3)-[beta-D-GlcNAc-(1->2)-alpha-D-Man-(1->6)]-beta-D-Man-(1->4)-beta-D-GlcNAc-(1->4)-beta-D-GlcNAc}-L-asparaginyl-[protein] + UDP-N-acetyl-alpha-D-glucosamine = N(4)-{beta-D-GlcNAc-(1->2)-[beta-D-GlcNAc-(1->4)]-alpha-D-Man-(1->3)-[beta-D-GlcNAc-(1->2)-[beta-D-GlcNAc-(1->6)]-alpha-D-Man-(1->6)]-beta-D-Man-(1->4)-beta-D-GlcNAc-(1->4)-beta-D-GlcNAc}-L-asparaginyl-[protein] + UDP + H(+) [RHEA:16921]
Member: dolichyl-phosphate-mannose--protein mannosyltransferase (EC 2.4.1.109). Genes: pomt2 (A0A674MI13)
  a di-trans,poly-cis-dolichyl beta-D-mannosyl phosphate + L-seryl-[protein] = 3-O-(alpha-D-mannosyl)-L-seryl-[protein] + a di-trans,poly-cis-dolichyl phosphate + H(+) [RHEA:17377]
  a di-trans,poly-cis-dolichyl beta-D-mannosyl phosphate + L-threonyl-[protein] = 3-O-(alpha-D-mannosyl)-L-threonyl-[protein] + a di-trans,poly-cis-dolichyl phosphate + H(+) [RHEA:53396]
Member: N-acetyllactosamine synthase (EC 2.4.1.90). Genes: LOC115248431 (H2RLV2), LOC101077184 (H2RR09), LOC101063106 (H2S7X0), b4galt2 (H2UCX6), b4galt4 (H2V221), LOC101061762 (A0A3B5K480), LOC101076002 (A0A674P044)
  N-acetyl-D-glucosamine + UDP-alpha-D-galactose = beta-D-galactosyl-(1->4)-N-acetyl-D-glucosamine + UDP + H(+) [RHEA:17745]
Member: N-acetyllactosamine synthase (EC 2.4.1.90); neolactotriaosylceramide beta-1,4-galactosyltransferase (EC 2.4.1.275); beta-N-acetylglucosaminylglycopeptide beta-1,4-galactosyltransferase (EC 2.4.1.38). Genes: b4galt3 (A0A3B5KF25)
  N-acetyl-D-glucosamine + UDP-alpha-D-galactose = beta-D-galactosyl-(1->4)-N-acetyl-D-glucosamine + UDP + H(+) [RHEA:17745]
  a beta-D-GlcNAc-(1->3)-beta-D-Gal-(1->4)-beta-D-Glc-(1<->1)-Cer(d18:1(4E)) + UDP-alpha-D-galactose = a neolactoside nLc4Cer(d18:1(4E)) + UDP + H(+) [RHEA:31499]
  an N-acetyl-beta-D-glucosaminyl derivative + UDP-alpha-D-galactose = a beta-D-galactosyl-(1->4)-N-acetyl-beta-D-glucosaminyl derivative + UDP + H(+) [RHEA:22932]
  a beta-D-glucosylceramide + UDP-alpha-D-galactose = a beta-D-galactosyl-(1->4)-beta-D-glucosyl-(1<->1)-ceramide + UDP + H(+) [RHEA:62552]
  a neolactoside IV(3)-beta-GlcNAc-nLc4Cer + UDP-alpha-D-galactose = a neolactoside nLc6Cer + UDP + H(+) [RHEA:62548]
Member: N-acetylglucosaminyl-proteoglycan 4-beta-glucuronosyltransferase (EC 2.4.1.225); glucuronosyl-N-acetylglucosaminyl-proteoglycan 4-alpha-N-acetylglucosaminyltransferase (EC 2.4.1.224). Genes: ext1b (H2S2D6), LOC101072822 (H2SEL7), LOC101065654 (A0A3B5KF65)
  3-O-{alpha-D-GlcNAc-[(1->4)-beta-D-GlcA-(1->4)-alpha-D-GlcNAc](n)-(1->4)-beta-D-GlcA-(1->3)-beta-D-Gal-(1->3)-beta-D-Gal-(1->4)-beta-D-Xyl}-L-seryl-[protein] + UDP-alpha-D-glucuronate = 3-O-{[(1->4)-beta-D-GlcA-(1->4)-alpha-D-GlcNAc](n+1)-(1->4)-beta-D-GlcA-(1->3)-beta-D-Gal-(1->3)-beta-D-Gal-(1->4)-beta-D-Xyl}-L-seryl-[protein] + UDP + H(+) [RHEA:20908]
  3-O-{[(1->4)-beta-D-GlcA-(1->4)-alpha-D-GlcNAc](n)-(1->4)-beta-D-GlcA-(1->3)-beta-D-Gal-(1->3)-beta-D-Gal-(1->4)-beta-D-Xyl}-L-seryl-[protein] + UDP-N-acetyl-alpha-D-glucosamine = 3-O-{alpha-D-GlcNAc-[(1->4)-beta-D-GlcA-(1->4)-alpha-D-GlcNAc](n)-(1->4)-beta-D-GlcA-(1->3)-beta-D-Gal-(1->3)-beta-D-Gal-(1->4)-beta-D-Xyl}-L-seryl-[protein] + UDP + H(+) [RHEA:16213]
Member: dolichyl-phosphate beta-D-mannosyltransferase (EC 2.4.1.83). Genes: dpm1 (A0A3B5KV61)
  a di-trans,poly-cis-dolichyl phosphate + GDP-alpha-D-mannose = a di-trans,poly-cis-dolichyl beta-D-mannosyl phosphate + GDP [RHEA:21184]
Member: dolichyl-diphosphooligosaccharide--protein glycotransferase (EC 2.4.99.18). Genes: stt3a (H2SG43), LOC101076802 (H2T3S0)
  a di-trans,poly-cis-dolichyl diphosphooligosaccharide + L-asparaginyl-[protein] = N(4)-(oligosaccharide-(1->4)-N-acetyl-beta-D-glucosaminyl-(1->4)-N-acetyl-beta-D-glucosaminyl)-L-asparaginyl-[protein] + a di-trans,poly-cis-dolichyl diphosphate + H(+) [RHEA:22980]
Member: galactosylgalactosylxylosylprotein 3-beta-glucuronosyltransferase (EC 2.4.1.135). Genes: b3gat3 (H2SIS1), b3gat2 (Q5CAZ7), b3gat1 (Q5CB00)
  3-O-(beta-D-galactosyl-(1->3)-beta-D-galactosyl-(1->4)-beta-D-xylosyl)-L-seryl-[protein] + UDP-alpha-D-glucuronate = 3-O-(beta-D-GlcA-(1->3)-beta-D-Gal-(1->3)-beta-D-Gal-(1->4)-beta-D-Xyl)-L-seryl-[protein] + UDP + H(+) [RHEA:24168]
Member: GDP-Man:Man1GlcNAc2-PP-dolichol alpha-1,3-mannosyltransferase (EC 2.4.1.132); GDP-Man:Man2GlcNAc2-PP-dolichol alpha-1,6-mannosyltransferase (EC 2.4.1.257). Genes: alg2 (H2TVI6)
  a beta-D-Man-(1->4)-beta-D-GlcNAc-(1->4)-alpha-D-GlcNAc-diphospho-di-trans,poly-cis-dolichol + GDP-alpha-D-mannose = an alpha-D-Man-(1->3)-beta-D-Man-(1->4)-beta-D-GlcNAc-(1->4)-alpha-D-GlcNAc-diphospho-di-trans,poly-cis-dolichol + GDP + H(+) [RHEA:29515]
  an alpha-D-Man-(1->3)-beta-D-Man-(1->4)-beta-D-GlcNAc-(1->4)-alpha-D-GlcNAc-diphospho-di-trans,poly-cis-dolichol + GDP-alpha-D-mannose = an alpha-D-Man-(1->3)-[alpha-D-Man-(1->6)]-beta-D-Man-(1->4)-beta-D-GlcNAc-(1->4)-alpha-D-GlcNAc-diphospho-di-trans,poly-cis-dolichol + GDP + H(+) [RHEA:29519]
Member: GDP-Man:Man3GlcNAc2-PP-dolichol alpha-1,2-mannosyltransferase (EC 2.4.1.131). Genes: alg11 (H2T782)
  an alpha-D-Man-(1->3)-[alpha-D-Man-(1->6)]-beta-D-Man-(1->4)-beta-D-GlcNAc-(1->4)-alpha-D-GlcNAc-diphospho-di-trans,poly-cis-dolichol + 2 GDP-alpha-D-mannose = an alpha-D-Man-(1->2)-alpha-D-Man-(1->2)-alpha-D-Man-(1->3)-[alpha-D-Man-(1->6)]-beta-D-Man-(1->4)-beta-D-GlcNAc-(1->4)-alpha-D-GlcNAc-diphospho-di-trans,poly-cis-dolichol + 2 GDP + 2 H(+) [RHEA:29523]
Member: dolichyl-P-Man:Man5GlcNAc2-PP-dolichol alpha-1,3-mannosyltransferase (EC 2.4.1.258). Genes: alg3 (H2UHT2)
  an alpha-D-Man-(1->2)-alpha-D-Man-(1->2)-alpha-D-Man-(1->3)-[alpha-D-Man-(1->6)]-beta-D-Man-(1->4)-beta-D-GlcNAc-(1->4)-alpha-D-GlcNAc-diphospho-di-trans,poly-cis-dolichol + a di-trans,poly-cis-dolichyl beta-D-mannosyl phosphate = an alpha-D-Man-(1->2)-alpha-D-Man-(1->2)-alpha-D-Man-(1->3)-[alpha-D-Man-(1->3)-alpha-D-Man-(1->6)]-beta-D-Man-(1->4)-beta-D-GlcNAc-(1->4)-alpha-D-GlcNAc-diphospho-di-trans,poly-cis-dolichol + a di-trans,poly-cis-dolichyl phosphate + H(+) [RHEA:29527]
Member: dolichyl-P-Man:Man7GlcNAc2-PP-dolichol alpha-1,6-mannosyltransferase (EC 2.4.1.260). Genes: alg12 (H2RRX7)
  an alpha-D-Man-(1->2)-alpha-D-Man-(1->2)-alpha-D-Man-(1->3)-[alpha-D-Man-(1->2)-alpha-D-Man-(1->3)-alpha-D-Man-(1->6)]-beta-D-Man-(1->4)-beta-D-GlcNAc-(1->4)-alpha-D-GlcNAc-diphospho-di-trans,poly-cis-dolichol + a di-trans,poly-cis-dolichyl beta-D-mannosyl phosphate = an alpha-D-Man-(1->2)-alpha-D-Man-(1->2)-alpha-D-Man-(1->3)-[alpha-D-Man-(1->2)-alpha-D-Man-(1->3)-[alpha-D-Man-(1->6)]-alpha-D-Man-(1->6)]-beta-D-Man-(1->4)-beta-D-GlcNAc-(1->4)-alpha-D-GlcNAc-diphospho-di-trans,poly-cis-dolichol + a di-trans,poly-cis-dolichyl phosphate + H(+) [RHEA:29535]
Member: dolichyl-P-Glc:Man9GlcNAc2-PP-dolichol alpha-1,3-glucosyltransferase (EC 2.4.1.267). Genes: alg6 (H2VDX9)
  an alpha-D-Man-(1->2)-alpha-D-Man-(1->2)-alpha-D-Man-(1->3)-[alpha-D-Man-(1->2)-alpha-D-Man-(1->3)-[alpha-D-Man-(1->2)-alpha-D-Man-(1->6)]-alpha-D-Man-(1->6)]-beta-D-Man-(1->4)-beta-D-GlcNAc-(1->4)-alpha-D-GlcNAc-diphospho-di-trans,poly-cis-dolichol + a di-trans,poly-cis-dolichyl beta-D-glucosyl phosphate = an alpha-D-Glc-(1->3)-alpha-D-Man-(1->2)-alpha-D-Man-(1->2)-alpha-D-Man-(1->3)-[alpha-D-Man-(1->2)-alpha-D-Man-(1->3)-[alpha-D-Man-(1->2)-alpha-D-Man-(1->6)]-alpha-D-Man-(1->6)]-beta-D-Man-(1->4)-beta-D-GlcNAc-(1->4)-alpha-D-GlcNAc-diphospho-di-trans,poly-cis-dolichol + a di-trans,poly-cis-dolichyl phosphate + H(+) [RHEA:30635]
Member: glucosylceramide beta-1,4-galactosyltransferase (EC 2.4.1.274). Genes: ENSTRUG00000005318.3 (H2SK21), b4galt5 (A0A674MDF3), b4galt6 (A0A674MIL6)
  a beta-D-glucosyl-(1<->1')-N-acylsphing-4-enine + UDP-alpha-D-galactose = a beta-D-Gal-(1->4)-beta-D-Glc-(1<->1)-Cer(d18:1(4E)) + UDP + H(+) [RHEA:31495]
Member: protein O-mannose beta-1,4-N-acetylglucosaminyltransferase (EC 2.4.1.312). Genes: pomgnt2 (I6L6Z5)
  3-O-(alpha-D-mannosyl)-L-threonyl-[protein] + UDP-N-acetyl-alpha-D-glucosamine = 3-O-(N-acetyl-beta-D-glucosaminyl-(1->4)-alpha-D-mannosyl)-L-threonyl-[protein] + UDP + H(+) [RHEA:37663]
Member. Genes: b4gat1 (A0A3B5K8M2)
  3-O-[beta-D-Xyl-(1->4)-Rib-ol-P-Rib-ol-P-3-beta-D-GalNAc-(1->3)-beta-D-GlcNAc-(1->4)-(O-6-P-alpha-D-Man)]-Thr-[protein] + UDP-alpha-D-glucuronate = 3-O-[beta-D-GlcA-(1->3)-beta-D-Xyl-(1->4)-Rib-ol-P-Rib-ol-P-3-beta-D-GalNAc-(1->3)-beta-D-GlcNAc-(1->4)-(O-6-P-alpha-D-Man)]-Thr-[protein] + UDP + H(+) [RHEA:46860]
Member: polypeptide N-acetylgalactosaminyltransferase (EC 2.4.1.41). Genes: LOC101076971 (H2RK53), LOC115249132 (H2RLC2), galnt16 (H2SDL4), galnt2 (H2T815), LOC101067378 (H2UR39), galnt11 (H2V6R0), ENSTRUG00000032292.1 (A0A3B5JX36), galnt14 (A0A674MIW6)
  L-threonyl-[protein] + UDP-N-acetyl-alpha-D-galactosamine = a 3-O-[N-acetyl-alpha-D-galactosaminyl]-L-threonyl-[protein] + UDP + H(+) [RHEA:52424]
  L-seryl-[protein] + UDP-N-acetyl-alpha-D-galactosamine = a 3-O-[N-acetyl-alpha-D-galactosaminyl]-L-seryl-[protein] + UDP + H(+) [RHEA:23956]
Member: ditrans,polycis-polyprenyl diphosphate synthase [(2E,6E)-farnesyl diphosphate specific] (EC 2.5.1.87). Genes: nus1 (A0A674MGN0)
  n isopentenyl diphosphate + (2E,6E)-farnesyl diphosphate = a di-trans,poly-cis-polyprenyl diphosphate + n diphosphate [RHEA:53008]
Member: dolichyl-phosphate-mannose--protein mannosyltransferase (EC 2.4.1.109). Genes: pomt2 (H2UQD9), pomt1 (H2VCB3)
  a di-trans,poly-cis-dolichyl beta-D-mannosyl phosphate + L-threonyl-[protein] = 3-O-(alpha-D-mannosyl)-L-threonyl-[protein] + a di-trans,poly-cis-dolichyl phosphate + H(+) [RHEA:53396]
  a di-trans,poly-cis-dolichyl beta-D-mannosyl phosphate + L-seryl-[protein] = 3-O-(alpha-D-mannosyl)-L-seryl-[protein] + a di-trans,poly-cis-dolichyl phosphate + H(+) [RHEA:17377]
Member. Genes: pomgnt1 (A0A674N021)
  3-O-(alpha-D-mannosyl)-L-threonyl-[protein] + UDP-N-acetyl-alpha-D-glucosamine = 3-O-(N-acetyl-beta-D-glucosaminyl-(1->2)-alpha-D-mannosyl)-L-threonyl-[protein] + UDP + H(+) [RHEA:54128]
Member. Genes: LOC446078 (H2S0F8), fut7b (Q70AH2)
  an N-acetyl-alpha-neuraminyl-(2->3)-beta-D-galactosyl-(1->4)-N-acetyl-beta-D-glucosaminyl derivative + GDP-beta-L-fucose = an alpha-Neu5Ac-(2->3)-beta-D-Gal-(1->4)-[alpha-L-Fuc-(1->3)]-beta-D-GlcNAc derivative + GDP + H(+) [RHEA:56076]
Member: 4-galactosyl-N-acetylglucosaminide 3-alpha-L-fucosyltransferase (EC 2.4.1.152). Genes: ENSTRUG00000031088.1 (A0A674PJN7)
  an N-acetyl-alpha-neuraminyl-(2->3)-beta-D-galactosyl-(1->4)-N-acetyl-beta-D-glucosaminyl derivative + GDP-beta-L-fucose = an alpha-Neu5Ac-(2->3)-beta-D-Gal-(1->4)-[alpha-L-Fuc-(1->3)]-beta-D-GlcNAc derivative + GDP + H(+) [RHEA:56076]
  a beta-D-galactosyl-(1->4)-N-acetyl-beta-D-glucosaminyl derivative + GDP-beta-L-fucose = a beta-D-galactosyl-(1->4)-[alpha-L-fucosyl-(1->3)]-N-acetyl-beta-D-glucosaminyl derivative + GDP + H(+) [RHEA:14257]
  a neolactoside nLc4Cer + GDP-beta-L-fucose = a neolactoside III(3)-alpha-Fuc-nLc4Cer + GDP + H(+) [RHEA:48376]
  an alpha-Neu5Ac-(2->3)-beta-D-Gal-(1->4)-beta-D-GlcNAc-(1->3)-beta-D-Gal-(1->4)-beta-D-GlcNAc derivative + GDP-beta-L-fucose = an alpha-Neu5Ac-(2->3)-beta-D-Gal-(1->4)-beta-D-GlcNAc-(1->3)-beta-D-Gal-(1->4)-[alpha-L-Fuc-(1->3)]-beta-D-GlcNAc derivative + GDP + H(+) [RHEA:68044]
  alpha-D-galactosyl-(1->3)-beta-D-galactosyl-(1->4)-N-acetyl-beta-D-glucosaminyl-(1->3)-beta-D-galactosyl-(1->4)-beta-D-glucosyl-(1<->1')-ceramide + GDP-beta-L-fucose = a neolactoside IV(3)-alpha-Gal,III(3)-alpha-Fuc-nLc4Cer + GDP + H(+) [RHEA:48380]
  beta-D-Gal-(1->4)-beta-D-GlcNAc-(1->3)-beta-D-Gal-(1->4)-D-Glc + GDP-beta-L-fucose = beta-D-Gal-(1->4)-[alpha-L-Fuc-(1->3)]-beta-D-GlcNAc-(1->3)-beta-D-Gal-(1->4)-D-Glc + GDP + H(+) [RHEA:77187]
  alpha-N-glycoloylneuraminosyl-(2->3)-beta-D-galactosyl-(1->4)-N-acetyl-beta-D-glucosaminyl-(1->3)-beta-D-galactosyl-(1->4)-N-acetyl-beta-D-glucosaminyl-(1->3)-beta-D-galactosyl-(1->4)-beta-D-glucosyl-(1<->1')-ceramide + GDP-beta-L-fucose = alpha-N-glycoloylneuraminosyl-(2->3)-beta-D-galactosyl-(1->4)-N-acetyl-beta-D-glucosaminyl-(1->3)-beta-D-galactosyl-(1->4)-[alpha-L-fucosyl-(1->3)]-N-acetyl-beta-D-glucosaminyl-(1->3)-beta-D-galactosyl-(1->4)-beta-D-glucosyl-(1<->1')-ceramide + GDP + H(+) [RHEA:48388]
  an alpha-L-Fuc-(1->2)-beta-D-Gal-(1->4)-beta-D-GlcNAc derivative + GDP-beta-L-fucose = an alpha-L-Fuc-(1->2)-beta-D-Gal-(1->4)-[alpha-L-Fuc-(1->3)]-beta-D-GlcNAc derivative + GDP + H(+) [RHEA:77191]
Member: 4-galactosyl-N-acetylglucosaminide 3-alpha-L-fucosyltransferase (EC 2.4.1.152). Genes: fut9d1 (Q2KQ71)
  an N-acetyl-alpha-neuraminyl-(2->3)-beta-D-galactosyl-(1->4)-N-acetyl-beta-D-glucosaminyl derivative + GDP-beta-L-fucose = an alpha-Neu5Ac-(2->3)-beta-D-Gal-(1->4)-[alpha-L-Fuc-(1->3)]-beta-D-GlcNAc derivative + GDP + H(+) [RHEA:56076]
  a beta-D-galactosyl-(1->4)-N-acetyl-beta-D-glucosaminyl derivative + GDP-beta-L-fucose = a beta-D-galactosyl-(1->4)-[alpha-L-fucosyl-(1->3)]-N-acetyl-beta-D-glucosaminyl derivative + GDP + H(+) [RHEA:14257]
  a neolactoside nLc4Cer + GDP-beta-L-fucose = a neolactoside III(3)-alpha-Fuc-nLc4Cer + GDP + H(+) [RHEA:48376]
  an alpha-Neu5Ac-(2->3)-beta-D-Gal-(1->4)-beta-D-GlcNAc-(1->3)-beta-D-Gal-(1->4)-beta-D-GlcNAc derivative + GDP-beta-L-fucose = an alpha-Neu5Ac-(2->3)-beta-D-Gal-(1->4)-beta-D-GlcNAc-(1->3)-beta-D-Gal-(1->4)-[alpha-L-Fuc-(1->3)]-beta-D-GlcNAc derivative + GDP + H(+) [RHEA:68044]
  alpha-N-glycoloylneuraminosyl-(2->3)-beta-D-galactosyl-(1->4)-N-acetyl-beta-D-glucosaminyl-(1->3)-beta-D-galactosyl-(1->4)-N-acetyl-beta-D-glucosaminyl-(1->3)-beta-D-galactosyl-(1->4)-beta-D-glucosyl-(1<->1')-ceramide + GDP-beta-L-fucose = alpha-N-glycoloylneuraminosyl-(2->3)-beta-D-galactosyl-(1->4)-N-acetyl-beta-D-glucosaminyl-(1->3)-beta-D-galactosyl-(1->4)-[alpha-L-fucosyl-(1->3)]-N-acetyl-beta-D-glucosaminyl-(1->3)-beta-D-galactosyl-(1->4)-beta-D-glucosyl-(1<->1')-ceramide + GDP + H(+) [RHEA:48388]
  alpha-D-galactosyl-(1->3)-beta-D-galactosyl-(1->4)-N-acetyl-beta-D-glucosaminyl-(1->3)-beta-D-galactosyl-(1->4)-beta-D-glucosyl-(1<->1')-ceramide + GDP-beta-L-fucose = a neolactoside IV(3)-alpha-Gal,III(3)-alpha-Fuc-nLc4Cer + GDP + H(+) [RHEA:48380]
  beta-D-Gal-(1->4)-beta-D-GlcNAc-(1->3)-beta-D-Gal-(1->4)-D-Glc + GDP-beta-L-fucose = beta-D-Gal-(1->4)-[alpha-L-Fuc-(1->3)]-beta-D-GlcNAc-(1->3)-beta-D-Gal-(1->4)-D-Glc + GDP + H(+) [RHEA:77187]
  an alpha-L-Fuc-(1->2)-beta-D-Gal-(1->4)-beta-D-GlcNAc derivative + GDP-beta-L-fucose = an alpha-L-Fuc-(1->2)-beta-D-Gal-(1->4)-[alpha-L-Fuc-(1->3)]-beta-D-GlcNAc derivative + GDP + H(+) [RHEA:77191]
Member: 4-galactosyl-N-acetylglucosaminide 3-alpha-L-fucosyltransferase (EC 2.4.1.152). Genes: fut9a (Q70AH1)
  an N-acetyl-alpha-neuraminyl-(2->3)-beta-D-galactosyl-(1->4)-N-acetyl-beta-D-glucosaminyl derivative + GDP-beta-L-fucose = an alpha-Neu5Ac-(2->3)-beta-D-Gal-(1->4)-[alpha-L-Fuc-(1->3)]-beta-D-GlcNAc derivative + GDP + H(+) [RHEA:56076]
  a beta-D-galactosyl-(1->4)-N-acetyl-beta-D-glucosaminyl derivative + GDP-beta-L-fucose = a beta-D-galactosyl-(1->4)-[alpha-L-fucosyl-(1->3)]-N-acetyl-beta-D-glucosaminyl derivative + GDP + H(+) [RHEA:14257]
  a neolactoside nLc4Cer + GDP-beta-L-fucose = a neolactoside III(3)-alpha-Fuc-nLc4Cer + GDP + H(+) [RHEA:48376]
  an alpha-Neu5Ac-(2->3)-beta-D-Gal-(1->4)-beta-D-GlcNAc-(1->3)-beta-D-Gal-(1->4)-beta-D-GlcNAc derivative + GDP-beta-L-fucose = an alpha-Neu5Ac-(2->3)-beta-D-Gal-(1->4)-beta-D-GlcNAc-(1->3)-beta-D-Gal-(1->4)-[alpha-L-Fuc-(1->3)]-beta-D-GlcNAc derivative + GDP + H(+) [RHEA:68044]
  alpha-N-glycoloylneuraminosyl-(2->3)-beta-D-galactosyl-(1->4)-N-acetyl-beta-D-glucosaminyl-(1->3)-beta-D-galactosyl-(1->4)-N-acetyl-beta-D-glucosaminyl-(1->3)-beta-D-galactosyl-(1->4)-beta-D-glucosyl-(1<->1')-ceramide + GDP-beta-L-fucose = alpha-N-glycoloylneuraminosyl-(2->3)-beta-D-galactosyl-(1->4)-N-acetyl-beta-D-glucosaminyl-(1->3)-beta-D-galactosyl-(1->4)-[alpha-L-fucosyl-(1->3)]-N-acetyl-beta-D-glucosaminyl-(1->3)-beta-D-galactosyl-(1->4)-beta-D-glucosyl-(1<->1')-ceramide + GDP + H(+) [RHEA:48388]
  beta-D-Gal-(1->4)-beta-D-GlcNAc-(1->3)-beta-D-Gal-(1->4)-D-Glc + GDP-beta-L-fucose = beta-D-Gal-(1->4)-[alpha-L-Fuc-(1->3)]-beta-D-GlcNAc-(1->3)-beta-D-Gal-(1->4)-D-Glc + GDP + H(+) [RHEA:77187]
  alpha-D-galactosyl-(1->3)-beta-D-galactosyl-(1->4)-N-acetyl-beta-D-glucosaminyl-(1->3)-beta-D-galactosyl-(1->4)-beta-D-glucosyl-(1<->1')-ceramide + GDP-beta-L-fucose = a neolactoside IV(3)-alpha-Gal,III(3)-alpha-Fuc-nLc4Cer + GDP + H(+) [RHEA:48380]
  an alpha-L-Fuc-(1->2)-beta-D-Gal-(1->4)-beta-D-GlcNAc derivative + GDP-beta-L-fucose = an alpha-L-Fuc-(1->2)-beta-D-Gal-(1->4)-[alpha-L-Fuc-(1->3)]-beta-D-GlcNAc derivative + GDP + H(+) [RHEA:77191]
Member: 4-galactosyl-N-acetylglucosaminide 3-alpha-L-fucosyltransferase (EC 2.4.1.152). Genes: fut9 (H2UKP0), fut9b (Q70AH0)
  an N-acetyl-alpha-neuraminyl-(2->3)-beta-D-galactosyl-(1->4)-N-acetyl-beta-D-glucosaminyl derivative + GDP-beta-L-fucose = an alpha-Neu5Ac-(2->3)-beta-D-Gal-(1->4)-[alpha-L-Fuc-(1->3)]-beta-D-GlcNAc derivative + GDP + H(+) [RHEA:56076]
  a beta-D-galactosyl-(1->4)-N-acetyl-beta-D-glucosaminyl derivative + GDP-beta-L-fucose = a beta-D-galactosyl-(1->4)-[alpha-L-fucosyl-(1->3)]-N-acetyl-beta-D-glucosaminyl derivative + GDP + H(+) [RHEA:14257]
  a neolactoside nLc4Cer + GDP-beta-L-fucose = a neolactoside III(3)-alpha-Fuc-nLc4Cer + GDP + H(+) [RHEA:48376]
  an alpha-Neu5Ac-(2->3)-beta-D-Gal-(1->4)-beta-D-GlcNAc-(1->3)-beta-D-Gal-(1->4)-beta-D-GlcNAc derivative + GDP-beta-L-fucose = an alpha-Neu5Ac-(2->3)-beta-D-Gal-(1->4)-beta-D-GlcNAc-(1->3)-beta-D-Gal-(1->4)-[alpha-L-Fuc-(1->3)]-beta-D-GlcNAc derivative + GDP + H(+) [RHEA:68044]
  beta-D-Gal-(1->4)-beta-D-GlcNAc-(1->3)-beta-D-Gal-(1->4)-D-Glc + GDP-beta-L-fucose = beta-D-Gal-(1->4)-[alpha-L-Fuc-(1->3)]-beta-D-GlcNAc-(1->3)-beta-D-Gal-(1->4)-D-Glc + GDP + H(+) [RHEA:77187]
  alpha-D-galactosyl-(1->3)-beta-D-galactosyl-(1->4)-N-acetyl-beta-D-glucosaminyl-(1->3)-beta-D-galactosyl-(1->4)-beta-D-glucosyl-(1<->1')-ceramide + GDP-beta-L-fucose = a neolactoside IV(3)-alpha-Gal,III(3)-alpha-Fuc-nLc4Cer + GDP + H(+) [RHEA:48380]
  alpha-N-glycoloylneuraminosyl-(2->3)-beta-D-galactosyl-(1->4)-N-acetyl-beta-D-glucosaminyl-(1->3)-beta-D-galactosyl-(1->4)-N-acetyl-beta-D-glucosaminyl-(1->3)-beta-D-galactosyl-(1->4)-beta-D-glucosyl-(1<->1')-ceramide + GDP-beta-L-fucose = alpha-N-glycoloylneuraminosyl-(2->3)-beta-D-galactosyl-(1->4)-N-acetyl-beta-D-glucosaminyl-(1->3)-beta-D-galactosyl-(1->4)-[alpha-L-fucosyl-(1->3)]-N-acetyl-beta-D-glucosaminyl-(1->3)-beta-D-galactosyl-(1->4)-beta-D-glucosyl-(1<->1')-ceramide + GDP + H(+) [RHEA:48388]
  an alpha-L-Fuc-(1->2)-beta-D-Gal-(1->4)-beta-D-GlcNAc derivative + GDP-beta-L-fucose = an alpha-L-Fuc-(1->2)-beta-D-Gal-(1->4)-[alpha-L-Fuc-(1->3)]-beta-D-GlcNAc derivative + GDP + H(+) [RHEA:77191]

Pathway: protein glycosylation (protein modification) in Takifugu rubripes. (part 1 of 2)
